Organism: Kockovaella imperatae. Proteins placed by automatic annotation (unreviewed entries).

Other members. Genes: BD324DRAFT_625353 (A0A1Y1UGR7), BD324DRAFT_649098 (A0A1Y1ULT5), BD324DRAFT_615684 (A0A1Y1UPR7)

Pathway: oxidative phosphorylation (energy metabolism) in Kockovaella imperatae.
